Thiamine metabolism - Pseudomonas phenolilytica
KEGG pathway pphn00730
Organism: Pseudomonas phenolilytica (Prokaryotes > Bacteria > other Gammaproteobacteria > Pseudomonas)
Genes are placed on KEGG's reference pathway by orthology. The organism may not use every step.
Class: Metabolism > Metabolism of cofactors and vitamins

## Thiamine biosynthesis, prokaryotes, AIR (+ DXP/glycine) => TMP/TPP (module M00895, partly present)
(1) Sulfur-carrier protein => Adenylyl-[sulfur-carrier protein]. Reaction R07459. No gene is listed for this step.
(2) Adenylyl-[sulfur-carrier protein] => Thiocarboxy-[sulfur-carrier protein]. [Enzyme]-S-sulfanylcysteine + Adenylyl-[sulfur-carrier protein] + Reduced acceptor <=> AMP + Thiocarboxy-[sulfur-carrier protein] + [Enzyme]-cysteine + Acceptor (R07461, EC 2.8.1.4). Catalysed by tRNA uracil 4-sulfurtransferase: thiI (HU825_03515).
(3) New starting compound: Glycine => Iminoglycine. Glycine + Oxygen <=> Iminoglycine + Hydrogen peroxide (R07463, EC 1.4.3.19). Catalysed by glycine oxidase: thiO (HU825_08625).
(4) 1-Deoxy-D-xylulose 5-phosphate + Iminoglycine + Thiocarboxy-[sulfur-carrier protein] => 2-[(2R,5Z)-2-Carboxy-4-methylthiazol-5(2H)-ylidene]ethyl phosphate. 1-Deoxy-D-xylulose 5-phosphate + Iminoglycine + Thiocarboxy-[sulfur-carrier protein] <=> 2-[(2R,5Z)-2-Carboxy-4-methylthiazol-5(2H)-ylidene]ethyl phosphate + Sulfur-carrier protein + 2 H2O (R10247, EC 2.8.1.10). Catalysed by thiazole synthase: HU825_06485.
(5) 2-[(2R,5Z)-2-Carboxy-4-methylthiazol-5(2H)-ylidene]ethyl phosphate => 2-(2-Carboxy-4-methylthiazol-5-yl)ethyl phosphate. Reaction R09977. No gene is listed for this step.
(6) New starting compound: Aminoimidazole ribotide => 4-Amino-2-methyl-5-(phosphooxymethyl)pyrimidine. Aminoimidazole ribotide + S-Adenosyl-L-methionine <=> 4-Amino-2-methyl-5-(phosphooxymethyl)pyrimidine + 5'-Deoxyadenosine + L-Methionine + Formate + CO (R03472, EC 4.1.99.17). Catalysed by phosphomethylpyrimidine synthase: thiC (HU825_06930).
(7) 4-Amino-2-methyl-5-(phosphooxymethyl)pyrimidine => 4-Amino-5-hydroxymethyl-2-methylpyrimidine diphosphate. ATP + 4-Amino-2-methyl-5-(phosphooxymethyl)pyrimidine <=> ADP + 4-Amino-5-hydroxymethyl-2-methylpyrimidine diphosphate (R04509, EC 2.7.4.7). Catalysed by hydroxymethylpyrimidine/phosphomethylpyrimidine kinase: HU825_02630.
(8) 4-Amino-5-hydroxymethyl-2-methylpyrimidine diphosphate + 2-(2-Carboxy-4-methylthiazol-5-yl)ethyl phosphate => Thiamin monophosphate. 4-Amino-5-hydroxymethyl-2-methylpyrimidine diphosphate + 2-(2-Carboxy-4-methylthiazol-5-yl)ethyl phosphate <=> Thiamin monophosphate + Diphosphate + CO2 (R10712, EC 2.5.1.3). Catalysed by thiamine-phosphate pyrophosphorylase: HU825_02635.
(9) Thiamin monophosphate => Thiamin diphosphate. ATP + Thiamin monophosphate <=> ADP + Thiamin diphosphate (R00617, EC 2.7.4.16). Catalysed by thiamine-monophosphate kinase: thiL (HU825_08105).

## Thiamine salvage pathway, HMP/HET => TMP (module M00899, partly present)
(1) 5-(2-Hydroxyethyl)-4-methylthiazole => 4-Methyl-5-(2-phosphooxyethyl)thiazole. Reaction R04448. No gene is listed for this step.
(2) New starting compound: 4-Amino-5-hydroxymethyl-2-methylpyrimidine => 4-Amino-2-methyl-5-(phosphooxymethyl)pyrimidine. ATP + 4-Amino-5-hydroxymethyl-2-methylpyrimidine <=> ADP + 4-Amino-2-methyl-5-(phosphooxymethyl)pyrimidine (R03471, EC 2.7.1.49). Catalysed by hydroxymethylpyrimidine/phosphomethylpyrimidine kinase: HU825_02630.
(3) 4-Amino-2-methyl-5-(phosphooxymethyl)pyrimidine => 4-Amino-5-hydroxymethyl-2-methylpyrimidine diphosphate. Reaction R04509 (HU825_02630), as in step 7 of module M00895.
(4) 4-Amino-5-hydroxymethyl-2-methylpyrimidine diphosphate + 4-Methyl-5-(2-phosphooxyethyl)thiazole => Thiamin monophosphate. 4-Amino-5-hydroxymethyl-2-methylpyrimidine diphosphate + 4-Methyl-5-(2-phosphooxyethyl)thiazole <=> Diphosphate + Thiamin monophosphate (R03223, EC 2.5.1.3). Catalysed by thiamine-phosphate pyrophosphorylase: HU825_02635.

## Further reactions
- Thiamin monophosphate => Thiamine. Thiamin monophosphate + H2O <=> Thiamine + Orthophosphate (R02135, EC 3.1.3.100). Catalysed by ribosome biogenesis GTPase / thiamine phosphate phosphatase: rsgA (HU825_02820).
- Thiamin diphosphate => Thiamin monophosphate. Thiamin diphosphate + H2O <=> Thiamin monophosphate + Orthophosphate (R00615, EC 3.6.1.-). Catalysed by ribosome biogenesis GTPase / thiamine phosphate phosphatase: rsgA.
- Thiamin diphosphate => Thiamin triphosphate. Thiamin diphosphate + ADP <=> Thiamin triphosphate + AMP (R11319, EC 2.7.4.3). Catalysed by adenylate kinase: adk (HU825_17250).
- D-Glyceraldehyde 3-phosphate + Pyruvate => 1-Deoxy-D-xylulose 5-phosphate. Pyruvate + D-Glyceraldehyde 3-phosphate <=> 1-Deoxy-D-xylulose 5-phosphate + CO2 (R05636, EC 2.2.1.7). Catalysed by 1-deoxy-D-xylulose-5-phosphate synthase: dxs (HU825_02500).
- [Enzyme]-cysteine + L-Cysteine => [Enzyme]-S-sulfanylcysteine. [Enzyme]-cysteine + L-Cysteine <=> [Enzyme]-S-sulfanylcysteine + L-Alanine (R07460, EC 2.8.1.7). Catalysed by cysteine desulfurase: HU825_11200.
